MapMan bin: Protein translocation > peroxisome > PEX19 insertion system
Species: Malus domestica
Database: MapMan bin assignment (PLAZA 5.0)
Identifier: 23.4.2
Parent bin: Protein translocation > peroxisome
Child terms with annotated genes: Protein translocation > peroxisome > PEX19 insertion system > chaperone component PEX19 (1); Protein translocation > peroxisome > PEX19 insertion system > membrane anchor component PEX3 (2); Protein translocation > peroxisome > PEX19 insertion system > PEX3-recruiting component PEX16 (2)

Protein translocation > peroxisome > PEX19 insertion system > chaperone component PEX19 (1):
- MD06G1058700

Protein translocation > peroxisome > PEX19 insertion system > membrane anchor component PEX3 (2):
MD00G1160600 MD14G1233700

Protein translocation > peroxisome > PEX19 insertion system > PEX3-recruiting component PEX16 (2):
MD02G1195700, MD02G1195800
